Organism: Vitis vinifera

Inferred computationally, by protein orthology, from the curated rice pathway; names of forms and residue numbers follow that pathway's proteins.

Steps, following the curated links (steps without a link are placed after those that make their inputs):

(1) cystathionine beta-lyase
H2O + CYSTA -> L-homocysteine + NH3 + PYR
Takes place in: plastid stroma
Catalyst: aminotransferase (LOC_OS11G35040.1) [cytosol]
Where:
  CYSTA = cystathionine
  PYR = pyruvate
  aminotransferase (LOC_OS11G35040.1) = any of Homologues of aminotransferase / tyrosine transaminase, Vitvi08g01660
  Homologues of aminotransferase / tyrosine transaminase = any of Vitvi12g02300, Vitvi12g04064, Vitvi12g00270, Vitvi19g00186, Vitvi12g00272
Followed by: step 2, step 3

(2) 5-methyltetrahydropteroyltriglutamate--homocysteine S-methyltransferase
LHCYS + 5-methyltetrahydropteroyltri-L-glutamate -> L-Met + tetrahydropteroyltri-L-glutamate
Takes place in: cytosol
Catalyst: Homologues of 5-methyltetrahydropteroyltriglutamate--homocysteine methyltransferase (LOC_OS12G42876.1), 5-methyltetrahydropteroyltriglutamate-homocysteine S-methyltransferase activity (EC 2.1.1.14)
Where:
  LHCYS = L-homocysteine
  5-methyltetrahydropteroyltri-L-glutamate = 5-methyltetrahydropteroyltri-L-glutamic acid
  L-Met = L-methionine zwitterion
  tetrahydropteroyltri-L-glutamate = tetrahydropteroyltri-L-glutamic acid
  Homologues of 5-methyltetrahydropteroyltriglutamate--homocysteine methyltransferase (LOC_OS12G42876.1) = any of Vitvi08g00135, Vitvi06g00995
Follows, from another pathway: Adenosylhomocysteinase
Leads on, in another pathway, to: Methionine adenosyltransferase

(3) S-methyl-L-methionine+L-homocysteine->L-methionine
LHCYS + SMM -> L-Met
Takes place in: cytosol
Catalyst: homocysteine S-methyltransferase, S-adenosylmethionine-homocysteine S-methyltransferase activity (EC 2.1.1.10)
Where:
  SMM = S-methyl-L-methionine zwitterion
  homocysteine S-methyltransferase = any of Vitvi01g00286, Vitvi05g00539
Follows, from another pathway: Methionine S-methyltransferase
Leads on, in another pathway, to: Methionine S-methyltransferase

(4) homoserine kinase
homoserine + ATP -> O-phospho-L-homoserine + ADP
Takes place in: plastid stroma
Catalyst: Vitvi11g01504 [cytosol], homoserine kinase activity (EC 2.7.1.39)
Where:
  homoserine = L-homoserine
Follows, from another pathway: homoserine dehydrogenase
Leads on, in another pathway, to: threonine synthase

(5) homocysteine S-methyltransferase
LHCYS + AdoMet -> AdoHcy + L-Met
Takes place in: cytosol
Catalyst: homocysteine S-methyltransferase
Where:
  AdoMet = S-adenosyl-L-methionine zwitterion
  AdoHcy = S-adenosyl-L-homocysteine zwitterion

Participating genes (11): Vitvi01g00286, Vitvi05g00539, Vitvi06g00995, Vitvi08g00135, Vitvi08g01660, Vitvi11g01504, Vitvi12g00270, Vitvi12g00272, Vitvi12g02300, Vitvi12g04064, Vitvi19g00186

Name of the pathway: Methionine biosynthesis II
Plant Reactome R-VVN-1119400; GO: L-methionine biosynthetic process (GO:0071265)

Parent pathway: Amino acid biosynthesis